Proline biosynthesis in Paraflavitalea soli 5GH32-13

Genome GCF_003555545.1 (Bacteroidota); 3 of 4 orthologous groups present.

- ProB, Glutamate 5-kinase (COG0263; EC 2.7.2.11): D3H65_RS00150 (WP_119048320.1, 343 aa)
- ProA, Gamma-glutamyl phosphate reductase (COG0014; EC 1.2.1.41): D3H65_RS00145 (WP_119048319.1, 413 aa)
- ProC, Pyrroline-5-carboxylate reductase (COG0345; EC 1.5.1.2): D3H65_RS14785 (WP_119051048.1, 265 aa)
Not found in this genome: OCDMu (COG2423)
